N-acetylneuraminate degradation in Zhihengliuella halotolerans

Class: Amino-sugar metabolism. Proteins placed by automatic annotation (unreviewed entries).

Sub-pathway: D-fructose 6-phosphate from N-acetylneuraminate
Step 5 of 5: glucosamine-6-phosphate deaminase (EC 3.5.99.6). Genes: nagB (EV380_2418, A0A4Q8AGH6)
  alpha-D-glucosamine 6-phosphate + H2O = beta-D-fructose 6-phosphate + NH4(+) [RHEA:12172]
